Organism: Streptomyces liangshanensis. Proteins placed by automatic annotation (unreviewed entries).

Member: glycerol-3-phosphate dehydrogenase [NAD(P)(+)] (EC 1.1.1.94); glycerol-3-phosphate dehydrogenase (NAD(+)) (EC 1.1.1.8). Genes: gpsA (HA039_09225, A0A6G9GW17)
  sn-glycerol 3-phosphate + NAD(+) = dihydroxyacetone phosphate + NADH + H(+) [RHEA:11092]
  sn-glycerol 3-phosphate + NADP(+) = dihydroxyacetone phosphate + NADPH + H(+) [RHEA:11096]

Pathway: glycerophospholipid metabolism (membrane lipid metabolism) in Streptomyces liangshanensis.
